Organism: Homo sapiens
Evidence: text mining, prediction, high-throughput screens or automatic expansion of pathway diagrams; not curated as such by hand

Text-mined or predicted regulation:
- PAK4 (Serine/threonine-protein kinase PAK 4) acts on [this gene product] [REACH, Sparser; PMID 32005669]
- Transcription factors without a cited paper, each regulates transcription of [this gene product]: CEBPB, CTCF, CTCFL, E2F6, EBF1, EGR1, EP300, FOSL2, FOXA2, GABPA, HDAC2, HEY1, HNF4G, JUN, JUNB, JUND, MAFF, MAFK, MAX, MYC, RAD21, RXRA, SIN3A, SMARCB1, SMARCC1, SMC3, SP1, SPI1, SRF, TAF1, TBP, TFAP2A, USF1, YY1 [ENCODE-distal]; E2F4, ETS1, FOXP1 [PAZAR, DoRothEA confidence D]; FOXA1, HNF4A, TFAP2C, ZNF263 [ENCODE-distal, PAZAR, DoRothEA confidence D]; HOXB7 [ReMap, DoRothEA confidence D]

Target: ITGB1BP1
Identifier: O14713
Protein name: Integrin beta-1-binding protein 1